Glycerophospholipid metabolism in Helicobacter typhlonius
Subsystem of EMBL GEMs Helicobacter typhlonius, a genome-scale metabolic model of Helicobacter typhlonius. It holds 95 reactions and 6 genes.
The model file names no subsystems; reactions are grouped by the subsystem or pathway that their identifiers have in BiGG, VMH, KEGG or MetaCyc, so a group may be only a fragment of its pathway.

- 2-Acyl-sn-glycero-3-phosphoethanolamine (n-C12:0) + ATP + Dodecanoate (n-C12:0) => AMP + Phosphatidylethanolamine (didodecanoyl, n-C12:0) + Diphosphate in the cytosol. 2-acyl-glycerophospho-ethanolamine acyltransferase (n-C12:0), encoded by BN2458_RS06415.
- 2-Acyl-sn-glycero-3-phosphoethanolamine (n-C14:0) + ATP + Tetradecanoate (n-C14:0) => AMP + Phosphatidylethanolamine (ditetradecanoyl, n-C14:0) + Diphosphate in the cytosol. 2-acyl-glycerophospho-ethanolamine acyltransferase (n-C14:0), encoded by BN2458_RS06415.
- 2-Acyl-sn-glycero-3-phosphoethanolamine (n-C14:1) + ATP + Tetradecenoate (n-C14:1) => AMP + Phosphatidylethanolamine (ditetradec-7-enoyl, n-C14:1) + Diphosphate in the cytosol. 2-acyl-glycerophospho-ethanolamine acyltransferase (n-C14:1), encoded by BN2458_RS06415.
- 2-Acyl-sn-glycero-3-phosphoethanolamine (n-C16:0) + ATP + Hexadecanoate (n-C16:0) => AMP + Phosphatidylethanolamine (dihexadecanoyl, n-C16:0) + Diphosphate in the cytosol. 2-acyl-glycerophospho-ethanolamine acyltransferase (n-C16:0) (EC 2.3.1.40), encoded by BN2458_RS06415.
- 2-Acyl-sn-glycero-3-phosphoethanolamine (n-C16:1) + ATP + Hexadecenoate (n-C16:1) => AMP + Phosphatidylethanolamine (dihexadec-9enoyl, n-C16:1) + Diphosphate in the cytosol. 2-acyl-glycerophospho-ethanolamine acyltransferase (n-C16:1), encoded by BN2458_RS06415.
- 2-Acyl-sn-glycero-3-phosphoethanolamine (n-C18:0) + ATP + Octadecanoate (n-C18:0) => AMP + Phosphatidylethanolamine (dioctadecanoyl, n-C18:0) + Diphosphate in the cytosol. 2-acyl-glycerophospho-ethanolamine acyltransferase (n-C18:0) (EC 2.3.1.40), encoded by BN2458_RS06415.
- 2-Acyl-sn-glycero-3-phosphoethanolamine (n-C18:1) + ATP + Octadecenoate (n-C18:1) => AMP + Phosphatidylethanolamine (dioctadec-11-enoyl, n-C18:1) + Diphosphate in the cytosol. 2-acyl-glycerophospho-ethanolamine acyltransferase (n-C18:1), encoded by BN2458_RS06415.
- 2-Acyl-sn-glycero-3-phosphoglycerol (n-C12:0) + ATP + Dodecanoate (n-C12:0) => AMP + Phosphatidylglycerol (didodecanoyl, n-C12:0) + Diphosphate in the cytosol. 2-acyl-glycerophospho-glycerol acyltransferase (n-C12:0), encoded by BN2458_RS06415.
- 2-Acyl-sn-glycero-3-phosphoglycerol (n-C14:0) + ATP + Tetradecanoate (n-C14:0) => AMP + Phosphatidylglycerol (ditetradecanoyl, n-C14:0) + Diphosphate in the cytosol. 2-acyl-glycerophospho-glycerol acyltransferase (n-C14:0), encoded by BN2458_RS06415.
- 2-Acyl-sn-glycero-3-phosphoglycerol (n-C14:1) + ATP + Tetradecenoate (n-C14:1) => AMP + Phosphatidylglycerol (ditetradec-7-enoyl, n-C14:1) + Diphosphate in the cytosol. 2-acyl-glycerophospho-glycerol acyltransferase (n-C14:1), encoded by BN2458_RS06415.
- 2-Acyl-sn-glycero-3-phosphoglycerol (n-C16:0) + ATP + Hexadecanoate (n-C16:0) => AMP + Phosphatidylglycerol (dihexadecanoyl, n-C16:0) + Diphosphate in the cytosol. 2-acyl-glycerophospho-glycerol acyltransferase (n-C16:0), encoded by BN2458_RS06415.
- 2-Acyl-sn-glycero-3-phosphoglycerol (n-C16:1) + ATP + Hexadecenoate (n-C16:1) => AMP + Phosphatidylglycerol (dihexadec-9-enoyl, n-C16:1) + Diphosphate in the cytosol. 2-acyl-glycerophospho-glycerol acyltransferase (n-C16:1), encoded by BN2458_RS06415.
- 2-Acyl-sn-glycero-3-phosphoglycerol (n-C18:0) + ATP + Octadecanoate (n-C18:0) => AMP + Phosphatidylglycerol (dioctadecanoyl, n-C18:0) + Diphosphate in the cytosol. 2-acyl-glycerophospho-glycerol acyltransferase (n-C18:0), encoded by BN2458_RS06415.
- 2-Acyl-sn-glycero-3-phosphoglycerol (n-C18:1) + ATP + Octadecenoate (n-C18:1) => AMP + Phosphatidylglycerol (dioctadec-11-enoyl, n-C18:1) + Diphosphate in the cytosol. 2-acyl-glycerophospho-glycerol acyltransferase (n-C18:1), encoded by BN2458_RS06415.
- Dodecanoyl-ACP (n-C12:0ACP) + H+ + Phosphate => Acyl carrier protein + Dodecanoly-phosphate (n-C12:0) in the cytosol. Acyl-(acyl carrier protein):phosphate acyltransferase (C12:0), encoded by plsX.
- Dodecanoly-phosphate (n-C12:0) + Glycerol 3-phosphate => 1-dodecanoyl-sn-glycerol 3-phosphate + H+ + Phosphate in the cytosol. Acyl-phosphate:glycerol-3-phosphate acyltransferase (C12:0), encoded by plsY.
- 1-dodecanoyl-sn-glycerol 3-phosphate + Dodecanoyl-ACP (n-C12:0ACP) => Acyl carrier protein + 1,2-didodecanoyl-sn-glycerol 3-phosphate in the cytosol. 1-tetradecanoyl-sn-glycerol 3-phosphate O-acyltransferase (n-C12:0) (EC 2.3.1.51), no gene assigned.
- H+ + Myristoyl-ACP (n-C14:0ACP) + Phosphate => Acyl carrier protein + Tetradecanoyl-phosphate (n-C14:0) in the cytosol. Acyl-(acyl carrier protein):phosphate acyltransferase (C14:0), encoded by plsX.
- Glycerol 3-phosphate + Tetradecanoyl-phosphate (n-C14:0) => 1-tetradecanoyl-sn-glycerol 3-phosphate + H+ + Phosphate in the cytosol. Acyl-phosphate:glycerol-3-phosphate acyltransferase (C14:0), encoded by plsY.
- 1-tetradecanoyl-sn-glycerol 3-phosphate + Myristoyl-ACP (n-C14:0ACP) => Acyl carrier protein + 1,2-ditetradecanoyl-sn-glycerol 3-phosphate in the cytosol. 1-tetradecanoyl-sn-glycerol 3-phosphate O-acyltransferase (n-C14:0) (EC 2.3.1.51), no gene assigned.
- CTP + H+ + 1,2-ditetradecanoyl-sn-glycerol 3-phosphate => CDP-1,2-ditetradecanoylglycerol + Diphosphate in the cytosol. CDP-diacylglycerol synthetase (n-C14:0) (EC 2.7.7.41), no gene assigned.
- CDP-1,2-ditetradecanoylglycerol + Glycerol 3-phosphate => CMP + H+ + Phosphatidylglycerophosphate (ditetradecanoyl, n-C14:0) in the cytosol. Phosphatidylglycerol synthase (n-C14:0), no gene assigned.
- H+ + Phosphate + Cis-tetradec-7-enoyl-[acyl-carrier protein] (n-C14:1) => Acyl carrier protein + Tetradecanoyl-phosphate (n-C14:1) in the cytosol. Acyl-(acyl carrier protein):phosphate acyltransferase (C14:1), encoded by plsX.
- Glycerol 3-phosphate + Tetradecanoyl-phosphate (n-C14:1) => 1-tetradec-7-enoyl-sn-glycerol 3-phosphate + H+ + Phosphate in the cytosol. Acyl-phosphate:glycerol-3-phosphate acyltransferase (C14:1), encoded by plsY.
- 1-tetradec-7-enoyl-sn-glycerol 3-phosphate + Cis-tetradec-7-enoyl-[acyl-carrier protein] (n-C14:1) => Acyl carrier protein + 1,2-ditetradec-7-enoyl-sn-glycerol 3-phosphate in the cytosol. 1-tetradec-7-enoyl-sn-glycerol 3-phosphate O-acyltransferase (n-C14:1) (EC 2.3.1.51), no gene assigned.
- CTP + H+ + 1,2-ditetradec-7-enoyl-sn-glycerol 3-phosphate => CDP-1,2-ditetradec-7-enoylglycerol + Diphosphate in the cytosol. CDP-diacylglycerol synthetase (n-C14:1) (EC 2.7.7.41), no gene assigned.
- CDP-1,2-ditetradec-7-enoylglycerol + Glycerol 3-phosphate => CMP + H+ + Phosphatidylglycerophosphate (ditetradec-7-enoyl, n-C14:1) in the cytosol. Phosphatidylglycerol synthase (n-C14:1), no gene assigned.
- H+ + Palmitoyl-ACP (n-C16:0ACP) + Phosphate => Acyl carrier protein + Hexadecanoyl-phosphate (n-C16:0) in the cytosol. Acyl-(acyl carrier protein):phosphate acyltransferase (C16:0), encoded by plsX.
- Glycerol 3-phosphate + Hexadecanoyl-phosphate (n-C16:0) => 1-hexadecanoyl-sn-glycerol 3-phosphate + H+ + Phosphate in the cytosol. Acyl-phosphate:glycerol-3-phosphate acyltransferase (C16:0), encoded by plsY.
- 1-hexadecanoyl-sn-glycerol 3-phosphate + Palmitoyl-ACP (n-C16:0ACP) => Acyl carrier protein + 1,2-dihexadecanoyl-sn-glycerol 3-phosphate in the cytosol. 1-hexadecanoyl-sn-glycerol 3-phosphate O-acyltransferase (n-C16:0) (EC 2.3.1.51), no gene assigned.
- CTP + H+ + 1,2-dihexadecanoyl-sn-glycerol 3-phosphate => CDP-1,2-dihexadecanoylglycerol + Diphosphate in the cytosol. CDP-diacylglycerol synthetase (n-C16:0) (EC 2.7.7.41), no gene assigned.
- CDP-1,2-dihexadecanoylglycerol + Glycerol 3-phosphate => CMP + H+ + Phosphatidylglycerophosphate (dihexadecanoyl, n-C16:0) in the cytosol. Phosphatidylglycerol synthase (n-C16:0) (EC 2.7.8.5), no gene assigned.
- H+ + Cis-hexadec-9-enoyl-[acyl-carrier protein] (n-C16:1) + Phosphate => Acyl carrier protein + Hexadecanoyl-phosphate (n-C16:1) in the cytosol. Acyl-(acyl carrier protein):phosphate acyltransferase (C16:1), encoded by plsX.
- Glycerol 3-phosphate + Hexadecanoyl-phosphate (n-C16:1) => 1-hexadec-9-enoyl-sn-glycerol 3-phosphate + H+ + Phosphate in the cytosol. Acyl-phosphate:glycerol-3-phosphate acyltransferase (C16:1), encoded by plsY.
- 1-hexadec-9-enoyl-sn-glycerol 3-phosphate + Cis-hexadec-9-enoyl-[acyl-carrier protein] (n-C16:1) => Acyl carrier protein + 1,2-dihexadec-9-enoyl-sn-glycerol 3-phosphate in the cytosol. 1-hexadec-7-enoyl-sn-glycerol 3-phosphate O-acyltransferase (n-C16:1) (EC 2.3.1.51), no gene assigned.
- CTP + H+ + 1,2-dihexadec-9-enoyl-sn-glycerol 3-phosphate => CDP-1,2-dihexadec-9-enoylglycerol + Diphosphate in the cytosol. CDP-diacylglycerol synthetase (n-C16:1) (EC 2.7.7.41), no gene assigned.
- CDP-1,2-dihexadec-9-enoylglycerol + Glycerol 3-phosphate => CMP + H+ + Phosphatidylglycerophosphate (dihexadec-9-enoyl, n-C16:1) in the cytosol. Phosphatidylglycerol synthase (n-C16:1) (EC 2.7.8.5), no gene assigned.
- H+ + Octadecanoyl-ACP (n-C18:0ACP) + Phosphate => Acyl carrier protein + Octadecanoyl-phosphate (n-C18:0) in the cytosol. Acyl-(acyl carrier protein):phosphate acyltransferase (C18:0), encoded by plsX.
- Glycerol 3-phosphate + Octadecanoyl-phosphate (n-C18:0) => 1-octadecanoyl-sn-glycerol 3-phosphate + H+ + Phosphate in the cytosol. Acyl-phosphate:glycerol-3-phosphate acyltransferase (C18:0), encoded by plsY.
- 1-octadecanoyl-sn-glycerol 3-phosphate + Octadecanoyl-ACP (n-C18:0ACP) => Acyl carrier protein + 1,2-dioctadecanoyl-sn-glycerol 3-phosphate in the cytosol. 1-octadecanoyl-sn-glycerol 3-phosphate O-acyltransferase (n-C18:0) (EC 2.3.1.51), no gene assigned.
- CTP + H+ + 1,2-dioctadecanoyl-sn-glycerol 3-phosphate => CDP-1,2-dioctadecanoylglycerol + Diphosphate in the cytosol. CDP-diacylglycerol synthetase (n-C18:0) (EC 2.7.7.41), no gene assigned.
- CDP-1,2-dioctadecanoylglycerol + Glycerol 3-phosphate => CMP + H+ + Phosphatidylglycerophosphate (dioctadecanoyl, n-C18:0) in the cytosol. Phosphatidylglycerol synthase (n-C18:0) (EC 2.7.8.5), no gene assigned.
- H+ + Cis-octadec-11-enoyl-[acyl-carrier protein] (n-C18:1) + Phosphate => Acyl carrier protein + Octadecanoyl-phosphate (n-C18:1) in the cytosol. Acyl-(acyl carrier protein):phosphate acyltransferase (C18:1), encoded by plsX.
- Glycerol 3-phosphate + Octadecanoyl-phosphate (n-C18:1) => 1-octadec-11-enoyl-sn-glycerol 3-phosphate + H+ + Phosphate in the cytosol. Acyl-phosphate:glycerol-3-phosphate acyltransferase (C18:1), encoded by plsY.
- 1-octadec-11-enoyl-sn-glycerol 3-phosphate + Cis-octadec-11-enoyl-[acyl-carrier protein] (n-C18:1) => Acyl carrier protein + 1,2-dioctadec-11-enoyl-sn-glycerol 3-phosphate in the cytosol. 1-octadec-7-enoyl-sn-glycerol 3-phosphate O-acyltransferase (n-C18:1) (EC 2.3.1.51), no gene assigned.
- CTP + H+ + 1,2-dioctadec-11-enoyl-sn-glycerol 3-phosphate => CDP-1,2-dioctadec-11-enoylglycerol + Diphosphate in the cytosol. CDP-diacylglycerol synthetase (n-C18:1) (EC 2.7.7.41), no gene assigned.
- CDP-1,2-dioctadec-11-enoylglycerol + Glycerol 3-phosphate => CMP + H+ + Phosphatidylglycerophosphate (dioctadec-11-enoyl, n-C18:1) in the cytosol. Phosphatidylglycerol synthase (n-C18:1) (EC 2.7.8.5), no gene assigned.
- Glycerol 3-phosphate + Nicotinamide adenine dinucleotide <=> Dihydroxyacetone phosphate + H+ + Nicotinamide adenine dinucleotide - reduced in the cytosol. Glycerol-3-phosphate dehydrogenase (NAD) (EC 1.1.1.94), encoded by BN2458_RS01520.
- H2O + Phosphatidylglycerophosphate (ditetradecanoyl, n-C14:0) => Phosphatidylglycerol (ditetradecanoyl, n-C14:0) + Phosphate in the periplasm. Phosphatidylglycerol phosphate phosphatase (periplasm, n-C14:0), no gene assigned.
- 2 Phosphatidylglycerol (ditetradecanoyl, n-C14:0) <=> Cardiolipin (tetratetradecanoyl, n-C14:0) + Glycerol in the periplasm. Cardiolipin synthase (periplasmic, n-C14:0), encoded by BN2458_RS08565.
- Cardiolipin (tetratetradecanoyl, n-C14:0) + H2O => H+ + 1,2-ditetradecanoyl-sn-glycerol 3-phosphate + Phosphatidylglycerol (ditetradecanoyl, n-C14:0) in the periplasm. Cardiolipin hydrolase (periplasm, n-C14:0), no gene assigned.
- H2O + 1,2-ditetradecanoyl-sn-glycerol 3-phosphate => 1-tetradecanoyl-sn-glycerol 3-phosphate + H+ + Tetradecanoate (n-C14:0) in the periplasm. Phospholipase A2 (phosphatidate, n-C14:0) (periplasm) (EC 3.1.1.4), encoded by BN2458_RS01355.
- 1-tetradecanoyl-sn-glycerol 3-phosphate + H2O => Glycerol 3-phosphate + H+ + Tetradecanoate (n-C14:0) in the periplasm. Lysophospholipase L1 (2-acylglycerophosphotidate, n-C14:0) (periplasm) (EC 3.1.1.5), no gene assigned.
- H2O + Phosphatidylglycerol (ditetradecanoyl, n-C14:0) => 2-Acyl-sn-glycero-3-phosphoglycerol (n-C14:0) + H+ + Tetradecanoate (n-C14:0) in the periplasm. Phospholipase A1 (phosphatidylglycerol, n-C14:0) (periplasm), encoded by BN2458_RS01355.
- 2 Phosphatidylglycerol (ditetradec-7-enoyl, n-C14:1) <=> Cardiolipin (tetratetradec-7-enoyl, n-C14:1) + Glycerol in the periplasm. Cardiolipin synthase (periplasmic, n-C14:1), encoded by BN2458_RS08565.
- Cardiolipin (tetratetradec-7-enoyl, n-C14:1) + H2O => H+ + 1,2-ditetradec-7-enoyl-sn-glycerol 3-phosphate + Phosphatidylglycerol (ditetradec-7-enoyl, n-C14:1) in the periplasm. Cardiolipin hydrolase (periplasm, n-C14:1), no gene assigned.
- H2O + 1,2-ditetradec-7-enoyl-sn-glycerol 3-phosphate => 1-tetradec-7-enoyl-sn-glycerol 3-phosphate + H+ + Tetradecenoate (n-C14:1) in the periplasm. Phospholipase A2 (phosphatidate, n-C14:1) (periplasm) (EC 3.1.1.4), encoded by BN2458_RS01355.
- 1-tetradec-7-enoyl-sn-glycerol 3-phosphate + H2O => Glycerol 3-phosphate + H+ + Tetradecenoate (n-C14:1) in the periplasm. Lysophospholipase L1 (2-acylglycerophosphotidate, n-C14:1) (periplasm) (EC 3.1.1.5), no gene assigned.
- H2O + Phosphatidylglycerol (ditetradec-7-enoyl, n-C14:1) => 2-Acyl-sn-glycero-3-phosphoglycerol (n-C14:1) + H+ + Tetradecenoate (n-C14:1) in the periplasm. Phospholipase A1 (phosphatidylglycerol, n-C14:1) (periplasm), encoded by BN2458_RS01355.
- 2 Phosphatidylglycerol (dihexadecanoyl, n-C16:0) <=> Cardiolipin (tetrahexadecanoyl, n-C16:0) + Glycerol in the periplasm. Cardiolipin synthase (periplasmic, n-C16:0), encoded by BN2458_RS08565.
- Cardiolipin (tetrahexadecanoyl, n-C16:0) + H2O => H+ + 1,2-dihexadecanoyl-sn-glycerol 3-phosphate + Phosphatidylglycerol (dihexadecanoyl, n-C16:0) in the periplasm. Cardiolipin hydrolase (periplasm, n-C16:0), no gene assigned.
- H2O + 1,2-dihexadecanoyl-sn-glycerol 3-phosphate => 1-hexadecanoyl-sn-glycerol 3-phosphate + H+ + Hexadecanoate (n-C16:0) in the periplasm. Phospholipase A2 (phosphatidate, n-C16:0) (periplasm) (EC 3.1.1.4), encoded by BN2458_RS01355.
- 1-hexadecanoyl-sn-glycerol 3-phosphate + H2O => Glycerol 3-phosphate + H+ + Hexadecanoate (n-C16:0) in the periplasm. Lysophospholipase L1 (2-acylglycerophosphotidate, n-C16:0) (periplasm) (EC 3.1.1.5), no gene assigned.
- H2O + Phosphatidylglycerol (dihexadecanoyl, n-C16:0) => 2-Acyl-sn-glycero-3-phosphoglycerol (n-C16:0) + H+ + Hexadecanoate (n-C16:0) in the periplasm. Phospholipase A1 (phosphatidylglycerol, n-C16:0) (periplasm), encoded by BN2458_RS01355.
- 2 Phosphatidylglycerol (dihexadec-9-enoyl, n-C16:1) <=> Cardiolipin (tetrahexadec-9-enoyl, n-C16:1) + Glycerol in the periplasm. Cardiolipin synthase (periplasmic, n-C16:1), encoded by BN2458_RS08565.
- Cardiolipin (tetrahexadec-9-enoyl, n-C16:1) + H2O => H+ + 1,2-dihexadec-9-enoyl-sn-glycerol 3-phosphate + Phosphatidylglycerol (dihexadec-9-enoyl, n-C16:1) in the periplasm. Cardiolipin hydrolase (periplasm, n-C16:1), no gene assigned.
- H2O + 1,2-dihexadec-9-enoyl-sn-glycerol 3-phosphate => 1-hexadec-9-enoyl-sn-glycerol 3-phosphate + H+ + Hexadecenoate (n-C16:1) in the periplasm. Phospholipase A2 (phosphatidate, n-C16:1) (periplasm), encoded by BN2458_RS01355.
- 1-hexadec-9-enoyl-sn-glycerol 3-phosphate + H2O => Glycerol 3-phosphate + H+ + Hexadecenoate (n-C16:1) in the periplasm. Lysophospholipase L1 (2-acylglycerophosphotidate, n-C16:1) (periplasm), no gene assigned.
- H2O + Phosphatidylglycerol (dihexadec-9-enoyl, n-C16:1) => 2-Acyl-sn-glycero-3-phosphoglycerol (n-C16:1) + H+ + Hexadecenoate (n-C16:1) in the periplasm. Phospholipase A1 (phosphatidylglycerol, n-C16:1) (periplasm), encoded by BN2458_RS01355.
- 2 Phosphatidylglycerol (dioctadecanoyl, n-C18:0) <=> Cardiolipin (tetraoctadecanoyl, n-C18:0) + Glycerol in the periplasm. Cardiolipin synthase (periplasmic, n-C18:0), encoded by BN2458_RS08565.
- Cardiolipin (tetraoctadecanoyl, n-C18:0) + H2O => H+ + 1,2-dioctadecanoyl-sn-glycerol 3-phosphate + Phosphatidylglycerol (dioctadecanoyl, n-C18:0) in the periplasm. Cardiolipin hydrolase (periplasm, n-C18:0), no gene assigned.
- H2O + 1,2-dioctadecanoyl-sn-glycerol 3-phosphate => 1-octadecanoyl-sn-glycerol 3-phosphate + H+ + Octadecanoate (n-C18:0) in the periplasm. Phospholipase A2 (phosphatidate, n-C18:0) (periplasm) (EC 3.1.1.4), encoded by BN2458_RS01355.
- 1-octadecanoyl-sn-glycerol 3-phosphate + H2O => Glycerol 3-phosphate + H+ + Octadecanoate (n-C18:0) in the periplasm. Lysophospholipase L1 (2-acylglycerophosphotidate, n-C18:0) (periplasm) (EC 3.1.1.5), no gene assigned.
- H2O + Phosphatidylglycerol (dioctadecanoyl, n-C18:0) => 2-Acyl-sn-glycero-3-phosphoglycerol (n-C18:0) + H+ + Octadecanoate (n-C18:0) in the periplasm. Phospholipase A1 (phosphatidylglycerol, n-C18:0) (periplasm), encoded by BN2458_RS01355.
- 2 Phosphatidylglycerol (dioctadec-11-enoyl, n-C18:1) <=> Cardiolipin (tetraoctadec-11-enoyl, n-C18:1) + Glycerol in the periplasm. Cardiolipin synthase (periplasmic, n-C18:1), encoded by BN2458_RS08565.
- Cardiolipin (tetraoctadec-11-enoyl, n-C18:1) + H2O => H+ + 1,2-dioctadec-11-enoyl-sn-glycerol 3-phosphate + Phosphatidylglycerol (dioctadec-11-enoyl, n-C18:1) in the periplasm. Cardiolipin hydrolase (periplasm, n-C18:1), no gene assigned.
- H2O + 1,2-dioctadec-11-enoyl-sn-glycerol 3-phosphate => 1-octadec-11-enoyl-sn-glycerol 3-phosphate + H+ + Octadecenoate (n-C18:1) in the periplasm. Phospholipase A2 (phosphatidate, n-C18:1) (periplasm), encoded by BN2458_RS01355.
- 1-octadec-11-enoyl-sn-glycerol 3-phosphate + H2O => Glycerol 3-phosphate + H+ + Octadecenoate (n-C18:1) in the periplasm. Lysophospholipase L1 (2-acylglycerophosphotidate, n-C18:1) (periplasm), no gene assigned.
- H2O + Phosphatidylglycerol (dioctadec-11-enoyl, n-C18:1) => 2-Acyl-sn-glycero-3-phosphoglycerol (n-C18:1) + H+ + Octadecenoate (n-C18:1) in the periplasm. Phospholipase A1 (phosphatidylglycerol, n-C18:1) (periplasm), encoded by BN2458_RS01355.
- H2O + Phosphatidylglycerophosphate (ditetradec-7-enoyl, n-C14:1) => Phosphatidylglycerol (ditetradec-7-enoyl, n-C14:1) + Phosphate in the periplasm. Phosphatidylglycerol phosphate phosphatase (periplasm, n-C14:1), no gene assigned.
- H2O + Phosphatidylglycerophosphate (dihexadecanoyl, n-C16:0) => Phosphatidylglycerol (dihexadecanoyl, n-C16:0) + Phosphate in the periplasm. Phosphatidylglycerol phosphate phosphatase (periplasm, n-C16:0) (EC 3.1.3.27), no gene assigned.
- H2O + Phosphatidylglycerophosphate (dihexadec-9-enoyl, n-C16:1) => Phosphatidylglycerol (dihexadec-9-enoyl, n-C16:1) + Phosphate in the periplasm. Phosphatidylglycerol phosphate phosphatase (periplasm, n-C16:1) (EC 3.1.3.27), no gene assigned.
- H2O + Phosphatidylglycerophosphate (dioctadecanoyl, n-C18:0) => Phosphatidylglycerol (dioctadecanoyl, n-C18:0) + Phosphate in the periplasm. Phosphatidylglycerol phosphate phosphatase (periplasm, n-C18:0) (EC 3.1.3.27), no gene assigned.
- H2O + Phosphatidylglycerophosphate (dioctadec-11-enoyl, n-C18:1) => Phosphatidylglycerol (dioctadec-11-enoyl, n-C18:1) + Phosphate in the periplasm. Phosphatidylglycerol phosphate phosphatase (periplasm, n-C18:1) (EC 3.1.3.27), no gene assigned.
- H2O + Phosphatidylethanolamine (didodecanoyl, n-C12:0) => 2-Acyl-sn-glycero-3-phosphoethanolamine (n-C12:0) + Dodecanoate (n-C12:0) + H+ in the periplasm. Phospholipase A1 (phosphatidylethanolamine, n-C12:0) (periplasm), encoded by BN2458_RS01355.
- H2O + Phosphatidylethanolamine (ditetradecanoyl, n-C14:0) => 2-Acyl-sn-glycero-3-phosphoethanolamine (n-C14:0) + H+ + Tetradecanoate (n-C14:0) in the periplasm. Phospholipase A1 (phosphatidylethanolamine, n-C14:0) (periplasm), encoded by BN2458_RS01355.
- H2O + Phosphatidylethanolamine (ditetradec-7-enoyl, n-C14:1) => 2-Acyl-sn-glycero-3-phosphoethanolamine (n-C14:1) + H+ + Tetradecenoate (n-C14:1) in the periplasm. Phospholipase A1 (phosphatidylethanolamine, n-C14:1) (periplasm), encoded by BN2458_RS01355.
- H2O + Phosphatidylethanolamine (dihexadecanoyl, n-C16:0) => 2-Acyl-sn-glycero-3-phosphoethanolamine (n-C16:0) + H+ + Hexadecanoate (n-C16:0) in the periplasm. Phospholipase A1 (phosphatidylethanolamine, n-C16:0) (periplasm) (EC 3.1.1.32), encoded by BN2458_RS01355.
- H2O + Phosphatidylethanolamine (dihexadec-9enoyl, n-C16:1) => 2-Acyl-sn-glycero-3-phosphoethanolamine (n-C16:1) + H+ + Hexadecenoate (n-C16:1) in the periplasm. Phospholipase A1 (phosphatidylethanolamine, n-C16:1) (periplasm), encoded by BN2458_RS01355.
- H2O + Phosphatidylethanolamine (dioctadecanoyl, n-C18:0) => 2-Acyl-sn-glycero-3-phosphoethanolamine (n-C18:0) + H+ + Octadecanoate (n-C18:0) in the periplasm. Phospholipase A1 (phosphatidylethanolamine, n-C18:0) (periplasm) (EC 3.1.1.32), encoded by BN2458_RS01355.
- H2O + Phosphatidylethanolamine (dioctadec-11-enoyl, n-C18:1) => 2-Acyl-sn-glycero-3-phosphoethanolamine (n-C18:1) + H+ + Octadecenoate (n-C18:1) in the periplasm. Phospholipase A1 (phosphatidylethanolamine, n-C18:1) (periplasm), encoded by BN2458_RS01355.
- H2O + Phosphatidylglycerol (didodecanoyl, n-C12:0) => 2-Acyl-sn-glycero-3-phosphoglycerol (n-C12:0) + Dodecanoate (n-C12:0) + H+ in the periplasm. Phospholipase A1 (phosphatidylglycerol, n-C12:0) (periplasm), encoded by BN2458_RS01355.
- H2O + 1,2-didodecanoyl-sn-glycerol 3-phosphate => 1-dodecanoyl-sn-glycerol 3-phosphate + Dodecanoate (n-C12:0) + H+ in the periplasm. Phospholipase A2 (phosphatidate, n-C12:0) (periplasm) (EC 3.1.1.4), encoded by BN2458_RS01355.
- 1-dodecanoyl-sn-glycerol 3-phosphate + H2O => Dodecanoate (n-C12:0) + Glycerol 3-phosphate + H+ in the periplasm. Lysophospholipase L1 (2-acylglycerophosphotidate, n-C12:0) (periplasm) (EC 3.1.1.5), no gene assigned.
- 5 H+ + 3 Nicotinamide adenine dinucleotide - reduced + Sulfite => 3 H2O + Hydrogen sulfide + 3 Nicotinamide adenine dinucleotide in the cytosol. Sulfite reductase, no gene assigned.